Glycolysis/gluconeogenesis in Bifidobacterium adolescentis ERR1022320
Subsystem of AGORA2 Bifidobacterium adolescentis ERR1022320, a genome-scale metabolic model of Bifidobacterium adolescentis ERR1022320, version 2.01. It holds 18 reactions and 15 genes.

1. 6-phospho-beta-glucosidase (6PHBG), EC 3.2.1.86
   Water + Salicin 6-phosphate => 2-(Hydroxymethyl)phenol + D-Glucose 6-phosphate  (cytosol)

2. alpha-D-Glucose 6-phosphate ketol-isomerase (G6PI), EC 5.3.1.9
   D-Glucose 6-phosphate <=> beta-D-glucose 6-phosphate  (cytosol)
   Genes: ERR1022320.contigs.RAST.CDS.1674

3. beta-D-Glucose 6-phosphate ketol-isomerase (G6PI3), EC 5.3.1.9
   beta-D-glucose 6-phosphate <=> D-Fructose 6-phosphate  (cytosol)
   Genes: ERR1022320.contigs.RAST.CDS.1674

4. Phosphofructokinase (PFK), EC 2.7.1.11
   ATP + D-Fructose 6-phosphate => ADP + D-Fructose 1,6-bisphosphate + proton  (cytosol)

5. Fructose-Bisphosphate Aldolase (FBA), EC 4.1.2.13
   D-Fructose 1,6-bisphosphate <=> Dihydroxyacetone phosphate + Glyceraldehyde 3-phosphate  (cytosol)
   Genes: ERR1022320.contigs.RAST.CDS.1882

6. Triose-Phosphate Isomerase (TPI), EC 5.3.1.1
   Dihydroxyacetone phosphate <=> Glyceraldehyde 3-phosphate  (cytosol)
   Genes: ERR1022320.contigs.RAST.CDS.1125

7. Glyceraldehyde-3-Phosphate Dehydrogenase (GAPD), EC 1.2.1.12, 1.2.1.59
   Glyceraldehyde 3-phosphate + Nicotinamide adenine dinucleotide + hydrogenphosphate <=> 3-Phospho-D-glyceroyl phosphate + proton + Nicotinamide adenine dinucleotide - reduced  (cytosol)
   Genes: ERR1022320.contigs.RAST.CDS.1469

8. Phosphoglycerate Kinase (PGK), EC 2.7.2.3
   3-Phospho-D-glycerate + ATP <=> 3-Phospho-D-glyceroyl phosphate + ADP  (cytosol)
   Genes: ERR1022320.contigs.RAST.CDS.1126

9. Glucose-6-Phosphate Isomerase (PGI), EC 5.3.1.9
   D-Glucose 6-phosphate <=> D-Fructose 6-phosphate  (cytosol)
   Genes: ERR1022320.contigs.RAST.CDS.1674

10. Phosphoglucomutase (PGMT), EC 5.4.2.2, 5.4.2.5, 5.4.2.8
   D-Glucose 1-phosphate <=> D-Glucose 6-phosphate  (cytosol)
   Genes: ERR1022320.contigs.RAST.CDS.660 or ERR1022320.contigs.RAST.CDS.274

11. alcohol dehydrogenase (ethanol) (ALCD2x), EC 1.1.1.1, 1.1.1.71
   Ethanol + Nicotinamide adenine dinucleotide <=> Acetaldehyde + proton + Nicotinamide adenine dinucleotide - reduced  (cytosol)
   Genes: ERR1022320.contigs.RAST.CDS.614 or ERR1022320.contigs.RAST.CDS.350

12. Enolase (ENO), EC 4.2.1.11
   D-Glycerate 2-phosphate <=> Water + Phosphoenolpyruvate  (cytosol)
   Genes: ERR1022320.contigs.RAST.CDS.255

13. Pyruvate Kinase (PYK), EC 2.7.1.40
   ADP + proton + Phosphoenolpyruvate => ATP + Pyruvate  (cytosol)
   Genes: ERR1022320.contigs.RAST.CDS.290

14. L-Lactate Dehydrogenase (LDH_L), EC 1.1.1.27
   L-lactate + Nicotinamide adenine dinucleotide <=> proton + Nicotinamide adenine dinucleotide - reduced + Pyruvate  (cytosol)
   Genes: ERR1022320.contigs.RAST.CDS.1507

15. glucose-1-phosphate adenylyltransferase (GLGC), EC 2.7.7.27
   ATP + D-Glucose 1-phosphate + proton => ADP alpha-D-glucoside(2-) + Diphosphate  (cytosol)
   Genes: ERR1022320.contigs.RAST.CDS.997 and unknown gene

16. Hexokinase (D-Glucose:ATP) (HEX1), EC 2.7.1.1, 2.7.1.2
   ATP + D-glucose => ADP + D-Glucose 6-phosphate + proton  (cytosol)

17. pyruvate dehydrogenase (dihydrolipoamide dehydrogenase) (PDHc), EC 1.8.1.4
   dihydrolipoamide + Nicotinamide adenine dinucleotide => proton + lipoamide + Nicotinamide adenine dinucleotide - reduced  (cytosol)
   Genes: ERR1022320.contigs.RAST.CDS.1252

18. Phosphoglycerate Mutase (PGM), EC 5.4.2.1, 5.4.2.11, 5.4.2.12
   D-Glycerate 2-phosphate <=> 3-Phospho-D-glycerate  (cytosol)
   Genes: ERR1022320.contigs.RAST.CDS.673